A KEGG organism pathway
Organism: Mucilaginibacter daejeonensis (Prokaryotes > Bacteria > Bacteroidota > Mucilaginibacter)
Derived from the reference map by orthology, which does not show that the pathway is active here.

Genes:
* LLH06_11845: DUF4982 domain-containing protein [K01190; EC 3.2.1.23]
* LLH06_15840: DUF4982 domain-containing protein [K01190; EC 3.2.1.23]
* LLH06_17950: DUF4981 domain-containing protein [K01190; EC 3.2.1.23]
* LLH06_18065: DUF4982 domain-containing protein [K01190; EC 3.2.1.23]
* LLH06_20675: DUF4981 domain-containing protein [K01190; EC 3.2.1.23]
* LLH06_06730: DUF4982 domain-containing protein [K01190; EC 3.2.1.23]
* LLH06_08950: DUF4982 domain-containing protein [K01190; EC 3.2.1.23]
* LLH06_16390: family 20 glycosylhydrolase [K12373; EC 3.2.1.52]
* LLH06_03760: family 20 glycosylhydrolase [K12373; EC 3.2.1.52]
* LLH06_03750: alpha-L-fucosidase [K01206; EC 3.2.1.51]
* LLH06_03765: discoidin domain-containing protein [K01206; EC 3.2.1.51]
* LLH06_08520: alpha-L-fucosidase [K01206; EC 3.2.1.51]
* LLH06_18085: glycoside hydrolase N-terminal domain-containing protein [K15923; EC 3.2.1.51]
* LLH06_08535: glycoside hydrolase family 95 protein [K15923; EC 3.2.1.51]
* LLH06_03720: N(4)-(beta-N-acetylglucosaminyl)-L-asparaginase [K01444; EC 3.5.1.26]
* LLH06_11655: glucosylceramidase [K01201; EC 3.2.1.45]
* LLH06_11660: glycosyl hydrolase [K01201; EC 3.2.1.45]
* LLH06_11665: glucosylceramidase [K01201; EC 3.2.1.45]

Name of this pathway: Other glycan degradation - Mucilaginibacter daejeonensis
KEGG pathway mdj00511
Class: Metabolism > Glycan biosynthesis and metabolism
